EMBL GEMs Thermanaerovibrio acidaminovorans DSM 6589: Folate Metabolism
Organism: Thermanaerovibrio acidaminovorans DSM 6589
13 reactions and 8 genes.
The model file names no subsystems; reactions are grouped by the subsystem or pathway that their identifiers have in BiGG, VMH, KEGG or MetaCyc, so a group may be only a fragment of its pathway.

- 2-Amino-4-hydroxy-6-(erythro-1,2,3-trihydroxypropyl)dihydropteridine triphosphate + 3 H2O => Dihydroneopterin + 2 H+ + 3 Phosphate in the cytosol. Alkaline phosphatase  Dihydroneopterin (EC 3.1.3.1), encoded by YP_003316719.1.
- 2 H+ + 5forthf c => 5,10-Methenyltetrahydrofolate + Ammonium in the cytosol. Formimidoyltransferase cyclodeaminase reversible (EC 4.3.1.4), no gene assigned.
- H2O + 5,10-Methenyltetrahydrofolate <=> 10-Formyltetrahydrofolate + H+ in the cytosol. Methenyltetrahydrofolate cyclohydrolase (EC 3.5.4.9), encoded by YP_003317331.1 or YP_003317427.1 or YP_003317600.1.
- 5,10-Methylenetetrahydrofolate + Nicotinamide adenine dinucleotide phosphate <=> 5,10-Methenyltetrahydrofolate + Nicotinamide adenine dinucleotide phosphate - reduced in the cytosol. Methylenetetrahydrofolate dehydrogenase (NADP) (EC 1.5.1.5), encoded by YP_003317600.1.
- Glycolaldehyde + H2O + Nicotinamide adenine dinucleotide => Glycolate + 2 H+ + Nicotinamide adenine dinucleotide - reduced in the cytosol. Glycolaldehyde dehydrogenase (EC 1.2.1.21), no gene assigned.
- L-Glutamate + 5forthf c <=> H+ + 5,6,7,8-Tetrahydrofolate + N-Formimidoyl-L-glutamate in the cytosol. Formimidoyltransferase cyclodeaminase (EC 4.3.1.4), encoded by YP_003317429.1.
- ATP + Formate + 5,6,7,8-Tetrahydrofolate => 10-Formyltetrahydrofolate + ADP + Phosphate in the cytosol. Formate-tetrahydrofolate ligase (EC 6.3.4.3), encoded by YP_003317331.1.
- ATP + 2 Amino 4 hydroxy 6 hydroxymethyl 7 8 dihydropteridine => AMP + H+ + 2 Amino 4 hydroxy 6 hydroxymethyl 7 8 dihydropteridine diphosphate in the cytosol. 2-amino-4-hydroxy-6-hydroxymethyldihydropteridine diphosphokinase, encoded by YP_003317136.1.
- 4-Aminobenzoate + 2 Amino 4 hydroxy 6 hydroxymethyl 7 8 dihydropteridine diphosphate => Dihydropteroate + Diphosphate in the cytosol. Dihydropteroate synthase (EC 2.5.1.15), encoded by YP_003317136.1 or YP_003317137.1.
- 5,10-Methylenetetrahydrofolate + Nicotinamide adenine dinucleotide => 5,10-Methenyltetrahydrofolate + Nicotinamide adenine dinucleotide - reduced in the cytosol. Methylenetetrahydrofolate dehydrogenase  NAD (EC 1.5.1.15), encoded by YP_003317600.1.
- 2 H+ + 5,10-Methylenetetrahydrofolate + Nicotinamide adenine dinucleotide - reduced => 5-Methyltetrahydrofolate + Nicotinamide adenine dinucleotide in the cytosol. 5,10-methylenetetrahydrofolate reductase (NADH) (EC 1.5.1.20), encoded by YP_003316664.1.
- H+ + 5,10-Methylenetetrahydrofolate + Nicotinamide adenine dinucleotide - reduced => 5-Methyltetrahydrofolate + Nicotinamide adenine dinucleotide in the cytosol. 5,10-methylenetetrahydrofolate reductase (NADH) (EC 1.5.1.20), encoded by YP_003316664.1.
- 2 H+ + 5,10-Methylenetetrahydrofolate + Nicotinamide adenine dinucleotide phosphate - reduced => 5-Methyltetrahydrofolate + Nicotinamide adenine dinucleotide phosphate in the cytosol. 5 10 methylenetetrahydrofolatereductase  NADPH (EC 1.5.1.20), encoded by YP_003316664.1.